Pyridoxine 5'-phosphate biosynthesis in Capnocytophaga ochracea DSM 7271

Class: Cofactor biosynthesis. Proteins placed by automatic annotation (unreviewed entries).

Sub-pathway: pyridoxine 5'-phosphate from D-erythrose 4-phosphate
Step 3 of 5: phosphoserine transaminase (EC 2.6.1.52). Genes: serC (Coch_1962, C7M8X7)
  O-phospho-L-serine + 2-oxoglutarate = 3-phosphooxypyruvate + L-glutamate [RHEA:14329]
  4-(phosphooxy)-L-threonine + 2-oxoglutarate = (R)-3-hydroxy-2-oxo-4-phosphooxybutanoate + L-glutamate [RHEA:16573]
Step 5 of 5: pyridoxine 5'-phosphate synthase (EC 2.6.99.2). Genes: pdxJ (Coch_1041, C7M418)
  3-amino-2-oxopropyl phosphate + 1-deoxy-D-xylulose 5-phosphate = pyridoxine 5'-phosphate + phosphate + 2 H2O + H(+) [RHEA:15265]
